L-histidine biosynthesis in Nocardia flavorosea

Class: Amino-acid biosynthesis. Proteins placed by automatic annotation (unreviewed entries).

Sub-pathway: L-histidine from 5-phospho-alpha-D-ribose 1-diphosphate
Step 1 of 9: ATP phosphoribosyltransferase (EC 2.4.2.17). Genes: hisG (HGA15_18300, A0A846YK80)
  1-(5-phospho-beta-D-ribosyl)-ATP + diphosphate = 5-phospho-alpha-D-ribose 1-diphosphate + ATP [RHEA:18473]
Step 2 of 9: phosphoribosyl-ATP diphosphatase (EC 3.6.1.31). Genes: hisE (HGA15_18305, A0A846YJT6)
  1-(5-phospho-beta-D-ribosyl)-ATP + H2O = 1-(5-phospho-beta-D-ribosyl)-5'-AMP + diphosphate + H(+) [RHEA:22828]
Step 3 of 9: phosphoribosyl-AMP cyclohydrolase (EC 3.5.4.19); phosphoribosyl-ATP diphosphatase (EC 3.6.1.31). Genes: hisI (HGA15_21395, A0A846YMF3)
  1-(5-phospho-beta-D-ribosyl)-5'-AMP + H2O = 1-(5-phospho-beta-D-ribosyl)-5-[(5-phospho-beta-D-ribosylamino)methylideneamino]imidazole-4-carboxamide [RHEA:20049]
  1-(5-phospho-beta-D-ribosyl)-ATP + H2O = 1-(5-phospho-beta-D-ribosyl)-5'-AMP + diphosphate + H(+) [RHEA:22828]
Step 4 of 9: 1-(5-phosphoribosyl)-5-[(5-phosphoribosylamino)methylideneamino]imidazole-4-carboxamide isomerase (EC 5.3.1.16). Genes: priA (HGA15_21410, A0A846YIH0)
  1-(5-phospho-beta-D-ribosyl)-5-[(5-phospho-beta-D-ribosylamino)methylideneamino]imidazole-4-carboxamide = 5-[(5-phospho-1-deoxy-D-ribulos-1-ylimino)methylamino]-1-(5-phospho-beta-D-ribosyl)imidazole-4-carboxamide [RHEA:15469]
Step 5 of 9: imidazole glycerol-phosphate synthase (EC 4.3.2.10). Genes: hisF (HGA15_21400, A0A846YIC0)
  5-[(5-phospho-1-deoxy-D-ribulos-1-ylimino)methylamino]-1-(5-phospho-beta-D-ribosyl)imidazole-4-carboxamide + L-glutamine = D-erythro-1-(imidazol-4-yl)glycerol 3-phosphate + 5-amino-1-(5-phospho-beta-D-ribosyl)imidazole-4-carboxamide + L-glutamate + H(+) [RHEA:24793]
Step 5 of 9: imidazole glycerol-phosphate synthase (EC 4.3.2.10); glutaminase (EC 3.5.1.2). Genes: hisH (HGA15_21445, A0A846YMG4)
  5-[(5-phospho-1-deoxy-D-ribulos-1-ylimino)methylamino]-1-(5-phospho-beta-D-ribosyl)imidazole-4-carboxamide + L-glutamine = D-erythro-1-(imidazol-4-yl)glycerol 3-phosphate + 5-amino-1-(5-phospho-beta-D-ribosyl)imidazole-4-carboxamide + L-glutamate + H(+) [RHEA:24793]
  L-glutamine + H2O = L-glutamate + NH4(+) [RHEA:15889]
Step 6 of 9: imidazoleglycerol-phosphate dehydratase (EC 4.2.1.19). Genes: hisB (HGA15_21440, A0A846YLM6)
  D-erythro-1-(imidazol-4-yl)glycerol 3-phosphate = 3-(imidazol-4-yl)-2-oxopropyl phosphate + H2O [RHEA:11040]
Step 7 of 9: histidinol-phosphate transaminase (EC 2.6.1.9). Genes: hisC (HGA15_21435, A0A846YM26)
  L-histidinol phosphate + 2-oxoglutarate = 3-(imidazol-4-yl)-2-oxopropyl phosphate + L-glutamate [RHEA:23744]
Step 8 of 9: histidinol-phosphatase (EC 3.1.3.15). Genes: hisN (HGA15_03620, A0A846Y9V4)
  L-histidinol phosphate + H2O = L-histidinol + phosphate [RHEA:14465]
Step 9 of 9: histidinol dehydrogenase (EC 1.1.1.23). Genes: hisD (HGA15_21430, A0A846YNZ1), hisD (HGA15_32050, A0A846YSN1)
  L-histidinol + 2 NAD(+) + H2O = L-histidine + 2 NADH + 3 H(+) [RHEA:20641]

Not placed at a step:
Other members. Genes: hisD (HGA15_32110, A0A846YPK3)
